Pathway: Glycolysis / Gluconeogenesis - Methanococcus maripaludis OS7
KEGG pathway mmao00010
Organism: Methanococcus maripaludis OS7 (Prokaryotes > Archaea > Methanobacteriota > Methanococcus)
Projected from a reference pathway through KEGG orthologs, so not all of it need apply to this organism.
Class: Metabolism > Carbohydrate metabolism

Glycolysis is the process of converting glucose into pyruvate and generating small amounts of ATP (energy) and NADH (reducing power). It is a central pathway that produces important precursor metabolites: six-carbon compounds of glucose-6P and fructose-6P and three-carbon compounds of glycerone-P, glyceraldehyde-3P, glycerate-3P, phosphoenolpyruvate, and pyruvate. Acetyl-CoA, another important precursor metabolite, is produced by oxidative decarboxylation of pyruvate. When the enzyme genes of this pathway are examined in completely sequenced genomes, the reaction steps of three-carbon compounds from glycerone-P to pyruvate form a conserved core module, which is found in almost all organisms and which sometimes contains operon structures in bacterial genomes. Gluconeogenesis is a synthesis pathway of glucose from noncarbohydrate precursors. It is essentially a reversal of glycolysis with minor variations of alternative paths.

Glycolysis (Embden-Meyerhof pathway), glucose => pyruvate (module M00001, complete in this genome):
1) alpha-D-Glucose => alpha-D-Glucose 6-phosphate. alpha-D-Glucose + ADP <=> alpha-D-Glucose 6-phosphate + AMP (R09085, EC 2.7.1.147). Catalysed by ADP-dependent phosphofructokinase/glucokinase: pfkC (MMOS7_14030).
2) alpha-D-Glucose 6-phosphate <=> D-Fructose 6-phosphate (R13199, EC 5.3.1.9). Catalysed by glucose-6-phosphate isomerase: pgi (MMOS7_14020).
3) D-Fructose 6-phosphate => D-Fructose 1,6-bisphosphate. ADP + D-Fructose 6-phosphate <=> AMP + D-Fructose 1,6-bisphosphate (R05805, EC 2.7.1.146). Catalysed by ADP-dependent phosphofructokinase/glucokinase: pfkC.
4) D-Fructose 1,6-bisphosphate <=> Glycerone phosphate + D-Glyceraldehyde 3-phosphate (R01068, EC 4.1.2.13). Catalysed by fructose 1,6-bisphosphate aldolase/phosphatase: fbpA (MMOS7_03510); fructose-bisphosphate aldolase / 6-deoxy-5-ketofructose 1-phosphate synthase: fba (MMOS7_03270); fructose-bisphosphate aldolase / 2-amino-3,7-dideoxy-D-threo-hept-6-ulosonate synthase: MMOS7_07320.
5) Glycerone phosphate <=> D-Glyceraldehyde 3-phosphate. D-Glyceraldehyde 3-phosphate <=> Glycerone phosphate (R01015, EC 5.3.1.1). Catalysed by triosephosphate isomerase (TIM): tpiA (MMOS7_07330).
6) D-Glyceraldehyde 3-phosphate <=> 3-Phospho-D-glyceroyl phosphate. D-Glyceraldehyde 3-phosphate + Orthophosphate + NAD+ <=> 3-Phospho-D-glyceroyl phosphate + NADH + H+ (R01061, EC 1.2.1.59). Catalysed by glyceraldehyde-3-phosphate dehydrogenase (NAD(P)+) (phosphorylating): gap (MMOS7_03600). Alternatively: D-Glyceraldehyde 3-phosphate + Orthophosphate + NADP+ <=> 3-Phospho-D-glyceroyl phosphate + NADPH + H+ (R01063, EC 1.2.1.59). Catalysed by glyceraldehyde-3-phosphate dehydrogenase (NAD(P)+) (phosphorylating): gap.
7) 3-Phospho-D-glyceroyl phosphate <=> 3-Phospho-D-glycerate. ATP + 3-Phospho-D-glycerate <=> ADP + 3-Phospho-D-glyceroyl phosphate (R01512, EC 2.7.2.3). Catalysed by phosphoglycerate kinase: pgk (MMOS7_16430).
- Alternative to steps 6-7: D-Glyceraldehyde 3-phosphate => 3-Phospho-D-glycerate. D-Glyceraldehyde 3-phosphate + H2O + 2 Oxidized ferredoxin <=> 3-Phospho-D-glycerate + 2 H+ + 2 Reduced ferredoxin (R07159, EC 1.2.7.6). Catalysed by glyceraldehyde-3-phosphate dehydrogenase (ferredoxin): gor (MMOS7_10210).
8) 3-Phospho-D-glycerate <=> 2-Phospho-D-glycerate. 2-Phospho-D-glycerate <=> 3-Phospho-D-glycerate (R01518, EC 5.4.2.12). Catalysed by 2,3-bisphosphoglycerate-independent phosphoglycerate mutase: apgM (MMOS7_01420), MMOS7_06420, apgM (MMOS7_15460).
9) 2-Phospho-D-glycerate <=> Phosphoenolpyruvate. 2-Phospho-D-glycerate <=> Phosphoenolpyruvate + H2O (R00658, EC 4.2.1.11). Catalysed by enolase 1/2/3: eno (MMOS7_04110).
10) Phosphoenolpyruvate => Pyruvate. ATP + Pyruvate <=> ADP + Phosphoenolpyruvate (R00200, EC 2.7.1.40). Catalysed by pyruvate kinase: pyk (MMOS7_17180).

Further reactions:
- D-Fructose 1,6-bisphosphate => D-Fructose 6-phosphate. D-Fructose 1,6-bisphosphate + H2O <=> D-Fructose 6-phosphate + Orthophosphate (R00762, EC 3.1.3.11). Catalysed by fructose 1,6-bisphosphate aldolase/phosphatase: fbpA.
- Pyruvate <=> Acetyl-CoA. 2 Reduced ferredoxin + Acetyl-CoA + CO2 + 2 H+ <=> 2 Oxidized ferredoxin + Pyruvate + CoA (R01196, EC 1.2.7.1, 1.2.7.11). Catalysed by pyruvate ferredoxin oxidoreductase alpha subunit: porA (MMOS7_16110); pyruvate ferredoxin oxidoreductase beta subunit: porB (MMOS7_16100); pyruvate ferredoxin oxidoreductase delta subunit: MMOS7_14150, porC (MMOS7_16120); pyruvate ferredoxin oxidoreductase gamma subunit: porD (MMOS7_16130); 2-oxoglutarate/2-oxoacid ferredoxin oxidoreductase subunit alpha: MMOS7_00030, korA (MMOS7_03400); 2-oxoglutarate/2-oxoacid ferredoxin oxidoreductase subunit beta: korB (MMOS7_03390), MMOS7_14200.
- Enzyme N6-(dihydrolipoyl)lysine <=> Enzyme N6-(lipoyl)lysine. Enzyme N6-(dihydrolipoyl)lysine + NAD+ <=> Enzyme N6-(lipoyl)lysine + NADH + H+ (R07618, EC 1.8.1.4). Catalysed by dihydrolipoyl dehydrogenase: MMOS7_14360.
- beta-D-Glucose <=> beta-D-Glucose 6-phosphate. beta-D-Glucose + ADP <=> beta-D-Glucose 6-phosphate + AMP (R09086, EC 2.7.1.147). Catalysed by ADP-dependent phosphofructokinase/glucokinase: pfkC.
- alpha-D-Glucose 6-phosphate <=> beta-D-Glucose 6-phosphate (R02739, EC 5.3.1.9). Catalysed by glucose-6-phosphate isomerase: pgi.
- alpha-D-Glucose 6-phosphate <=> beta-D-Fructose 6-phosphate (R02740, EC 5.3.1.9). Catalysed by glucose-6-phosphate isomerase: pgi.
- Pyruvate <=> Phosphoenolpyruvate. ATP + Pyruvate + H2O <=> AMP + Phosphoenolpyruvate + Orthophosphate (R00199, EC 2.7.9.2). Catalysed by pyruvate, water dikinase: ppsA (MMOS7_12010).
- Acetyl-CoA => Acetate. ATP + Acetate + CoA <=> ADP + Acetyl-CoA + Orthophosphate (R00229, EC 6.2.1.13). Catalysed by acetate---CoA ligase (ADP-forming): acd (MMOS7_02860).
- Acetate => Acetyl-CoA. ATP + Acetate + CoA <=> AMP + Diphosphate + Acetyl-CoA (R00235, EC 6.2.1.1). Catalysed by acetyl-CoA synthetase: acsA (MMOS7_01790), MMOS7_13810.
- Ethanol <=> Acetaldehyde. Ethanol + NAD+ <=> Acetaldehyde + NADH + H+ (R00754, EC 1.1.1.1). Catalysed by alcohol dehydrogenase: MMOS7_08580.

Compounds on the reference map, across all species:
Pyruvate; Acetyl-CoA; D-Glucose; Acetate; Oxaloacetate; Thiamin diphosphate; Phosphoenolpyruvate; Acetaldehyde; D-Fructose 6-phosphate; D-Glucose 1-phosphate; Glycerone phosphate; D-Glyceraldehyde 3-phosphate; (S)-Lactate; 3-Phospho-D-glycerate; beta-D-Glucose; 3-Phospho-D-glyceroyl phosphate; alpha-D-Glucose; D-Fructose 1,6-bisphosphate; Ethanol; 2-Phospho-D-glycerate; alpha-D-Glucose 6-phosphate; 2,3-Bisphospho-D-glycerate; beta-D-Glucose 6-phosphate; Salicin; 2-(alpha-Hydroxyethyl)thiamine diphosphate; Arbutin; Arbutin 6-phosphate; Salicin 6-phosphate; Enzyme N6-(lipoyl)lysine; Enzyme N6-(dihydrolipoyl)lysine; [Dihydrolipoyllysine-residue acetyltransferase] S-acetyldihydrolipoyllysine

Modules complete in this genome:
- Glycolysis, core module involving three-carbon compounds (M00002)
- Glycolysis (Embden-Meyerhof pathway), glucose => pyruvate (M00001)
- Pyruvate oxidation, pyruvate => acetyl-CoA (M00307)

Related pathways:
- Citrate cycle (TCA cycle); Pentose phosphate pathway; Starch and sucrose metabolism; Pyruvate metabolism; Propanoate metabolism; Carbon fixation by Calvin cycle
